AGORA2 Klebsiella oxytoca ERR2221335: Glyoxylate and dicarboxylate metabolism
Organism: Klebsiella oxytoca ERR2221335
12 reactions and 19 genes.
Reactions are grouped by the subsystem they have in other AGORA2 strains.

reaction | equation | compartment | EC | gene rule | PMID
Formate Dehydrogenase | Formate + NAD+ → CO2 + NADH | cytoplasm | 1.2.1.2 | ERR2221335.contigs.RAST.CDS.4955 or ERR2221335.contigs.RAST.CDS.4953 or ERR2221335.contigs.RAST.CDS.4952 or ERR2221335.contigs.RAST.CDS.4954 or ERR2221335.contigs.RAST.CDS.4982 or ERR2221335.contigs.RAST.CDS.895 or ERR2221335.contigs.RAST.CDS.896 or ERR2221335.contigs.RAST.CDS.893 or ERR2221335.contigs.RAST.CDS.894 or ERR2221335.contigs.RAST.CDS.897 | -
Glycolaldehyde dehydrogenase | glycolaldehyde + H2O + NAD+ ⇌ glycolate + 2 H+ + NADH | cytoplasm | 1.2.1.21 | ERR2221335.contigs.RAST.CDS.4843 | -
Glyoxylate synthase, reversible | CoA + H+ + L-malate ⇌ Acetyl-CoA + glyoxylate + H2O | cytoplasm | 2.3.3.9 | ERR2221335.contigs.RAST.CDS.3100 | -
Glyoxylate Oxidase | glyoxylate + H2O + NAD+ → 2 H+ + NADH + oxalate(2-) | cytoplasm | - | ERR2221335.contigs.RAST.CDS.624 | -
lacaldehyde reductase (S-propane-1,2-diol forming) | H+ + (S)-lactaldehyde + NADH ⇌ (S)-propane-1,2-diol + NAD+ | cytoplasm | 1.1.1.77 | ERR2221335.contigs.RAST.CDS.3789 | -
Phosphoglycolate Phosphatase | 2-phosphonatoglycolate(3-) + H2O → glycolate + phosphate | cytoplasm | 3.1.3.18 | ERR2221335.contigs.RAST.CDS.297 | -
(R,R)-tartrate carboxy-lyase (D-glycerate-forming), irreversible | H+ + L-tartrate → CO2 + D-glycerate | cytoplasm | - | ERR2221335.contigs.RAST.CDS.3921 and ERR2221335.contigs.RAST.CDS.3921 | -
tartronate semialdehyde reductase, NADP | 2-Hydroxy-3-oxopropanoate + H+ + NADPH ⇌ D-glycerate + NADP+ | cytoplasm | 1.1.1.60 | ERR2221335.contigs.RAST.CDS.2614 | -
L(+)-tartrate dehydratase | L-tartrate → H2O + Oxaloacetate | cytoplasm | 4.2.1.32 | ERR2221335.contigs.RAST.CDS.1233 or ERR2221335.contigs.RAST.CDS.1232 | -
tartrate dehydrogenase | NAD+ + L-tartrate ⇌ H+ + NADH + Oxaloglycolate | cytoplasm | 1.1.1.93 | ERR2221335.contigs.RAST.CDS.3921 and ERR2221335.contigs.RAST.CDS.3921 | -
meso-Tartaric acid:NAD+ oxidoreductase | NAD+ + meso-Tartrate ⇌ H+ + NADH + Oxaloglycolate | cytoplasm | 1.1.1.93 | ERR2221335.contigs.RAST.CDS.3921 and ERR2221335.contigs.RAST.CDS.3921 | -
tartronate semialdehyde reductase irreversible | 2-Hydroxy-3-oxopropanoate + H+ + NADH → D-glycerate + NAD+ | cytoplasm | - | ERR2221335.contigs.RAST.CDS.2614 | -